D-ribose degradation in Victivallis vadensis

Class: Carbohydrate metabolism. Proteins placed by automatic annotation (unreviewed entries).

Sub-pathway: D-ribose 5-phosphate from beta-D-ribopyranose
Step 2 of 2: ribokinase (EC 2.7.1.15). Genes: rbsK (C8D82_13138, A0A2U1ALJ0)
  D-ribose + ATP = D-ribose 5-phosphate + ADP + H(+) [RHEA:13697]
